Pathway: Cysteine and methionine metabolism - Aurantimicrobium photophilum
KEGG pathway aum00270
Organism: Aurantimicrobium photophilum (Prokaryotes > Bacteria > Actinomycetota > Aurantimicrobium)
Derived from the reference map by orthology, which does not show that the pathway is active here.
Class: Metabolism > Amino acid metabolism

Cysteine and methionine are sulfur-containing amino acids. Cysteine is synthesized from serine through different pathways in different organism groups. In bacteria and plants, cysteine is converted from serine (via acetylserine) by transfer of hydrogen sulfide. In animals, methionine-derived homocysteine is used as sulfur source and its condensation product with serine (cystathionine) is converted to cysteine. Cysteine is metabolized to pyruvate in multiple routes. Methionine is an essential amino acid, which animals cannot synthesize. In bacteria and plants, methionine is synthesized from aspartate. S-Adenosylmethionine (SAM), synthesized from methionine and ATP, is a methyl group donor in many important transfer reactions including DNA methylation for regulation of gene expression. SAM may also be used to regenerate methionine in the methionine salvage pathway.

## Methionine biosynthesis, aspartate => homoserine => methionine (module M00017, complete in this genome)
1) L-Aspartate => 4-Phospho-L-aspartate. ATP + L-Aspartate <=> ADP + 4-Phospho-L-aspartate (R00480, EC 2.7.2.4). Catalysed by aspartate kinase: AURMO_00300.
2) 4-Phospho-L-aspartate => L-Aspartate 4-semialdehyde. L-Aspartate 4-semialdehyde + Orthophosphate + NADP+ <=> 4-Phospho-L-aspartate + NADPH + H+ (R02291, EC 1.2.1.11). Catalysed by aspartate-semialdehyde dehydrogenase: AURMO_00301.
3) L-Aspartate 4-semialdehyde <=> L-Homoserine. L-Homoserine + NAD+ <=> L-Aspartate 4-semialdehyde + NADH + H+ (R01773, EC 1.1.1.3). Catalysed by homoserine dehydrogenase: AURMO_00454. Alternatively: L-Homoserine + NADP+ <=> L-Aspartate 4-semialdehyde + NADPH + H+ (R01775, EC 1.1.1.3). Catalysed by homoserine dehydrogenase: AURMO_00454.
4) L-Homoserine <=> O-Succinyl-L-homoserine. Succinyl-CoA + L-Homoserine <=> CoA + O-Succinyl-L-homoserine (R01777, EC 2.3.1.46). Catalysed by homoserine O-acetyltransferase/O-succinyltransferase: AURMO_00406.
5) O-Succinyl-L-homoserine => L-Cystathionine. O-Succinyl-L-homoserine + L-Cysteine <=> L-Cystathionine + Succinate (R03260, EC 2.5.1.48). Catalysed by cystathionine gamma-synthase: AURMO_00683.
6) From the product of step 3: L-Homoserine => O-Phospho-L-homoserine. ATP + L-Homoserine <=> ADP + O-Phospho-L-homoserine (R01771, EC 2.7.1.39). Catalysed by homoserine kinase: AURMO_00456.
7) O-Phospho-L-homoserine => L-Cystathionine. Reaction R13363. No gene is listed for this step.
8) L-Cystathionine => L-Homocysteine. L-Cystathionine + H2O <=> L-Homocysteine + Ammonia + Pyruvate (R01286, EC 4.4.1.13). Catalysed by cysteine-S-conjugate beta-lyase: AURMO_01385.
9) L-Homocysteine => L-Methionine. 5-Methyltetrahydrofolate + L-Homocysteine <=> Tetrahydrofolate + L-Methionine (R00946, EC 2.1.1.13). Catalysed by 5-methyltetrahydrofolate--homocysteine methyltransferase: AURMO_00100.

## Cysteine biosynthesis, serine => cysteine (module M00021, complete in this genome)
1) L-Serine <=> O-Acetyl-L-serine. L-Serine + Acetyl-CoA <=> O-Acetyl-L-serine + CoA (R00586, EC 2.3.1.30). Catalysed by serine O-acetyltransferase: AURMO_00463.
2) O-Acetyl-L-serine + Hydrogen sulfide => L-Cysteine. O-Acetyl-L-serine + Hydrogen sulfide <=> L-Cysteine + Acetate (R00897, EC 2.5.1.47). Catalysed by cysteine synthase: AURMO_00465.

## Methionine degradation (module M00035, partly present)
1) L-Methionine => S-Adenosyl-L-methionine. Orthophosphate + Diphosphate + S-Adenosyl-L-methionine <=> ATP + L-Methionine + H2O (R00177, EC 2.5.1.6). Catalysed by S-adenosylmethionine synthetase: AURMO_00815.
2) S-Adenosyl-L-methionine => S-Adenosyl-L-homocysteine. S-Adenosyl-L-methionine + DNA cytosine <=> S-Adenosyl-L-homocysteine + 5-Methylcytosine in DNA (R04858, EC 2.1.1.37). Catalysed by DNA (cytosine-5)-methyltransferase 1: AURMO_00259.
3) S-Adenosyl-L-homocysteine => L-Homocysteine. S-Adenosyl-L-homocysteine + H2O <=> Adenosine + L-Homocysteine (R00192, EC 3.13.2.1). Catalysed by adenosylhomocysteinase: AURMO_00384.
4) L-Serine + L-Homocysteine => L-Cystathionine. Reaction R01290. No gene is listed for this step.

## Further reactions
* Methanethiol => L-Methionine. O-Acetyl-L-homoserine + Methanethiol <=> L-Methionine + Acetate (R00651, EC 2.5.1.49). Catalysed by O-acetylhomoserine (thiol)-lyase: AURMO_00411.
* L-Homoserine => O-Acetyl-L-homoserine. Acetyl-CoA + L-Homoserine <=> CoA + O-Acetyl-L-homoserine (R01776, EC 2.3.1.31). Catalysed by homoserine O-acetyltransferase/O-succinyltransferase: AURMO_00406.
* O-Acetyl-L-homoserine => L-Homocysteine. O-Acetyl-L-homoserine + Hydrogen sulfide <=> L-Homocysteine + Acetate (R01287, EC 2.5.1.49). Catalysed by O-acetylhomoserine (thiol)-lyase: AURMO_00411.
* O-Acetyl-L-homoserine => L-Homocysteine. O-Acetyl-L-homoserine + Thiosulfate + Thioredoxin + H+ <=> L-Homocysteine + Sulfite + Thioredoxin disulfide + Acetate (R02026). Catalysed by cystathionine gamma-synthase: AURMO_00683; O-acetylhomoserine (thiol)-lyase: AURMO_00411.
* O-Acetyl-L-homoserine => L-Cystathionine. O-Acetyl-L-homoserine + L-Cysteine <=> L-Cystathionine + Acetate (R03217, EC 2.5.1.48). Catalysed by cystathionine gamma-synthase: AURMO_00683.
* O-Succinyl-L-homoserine => 2-Oxobutanoate. O-Succinyl-L-homoserine + H2O <=> 2-Oxobutanoate + Succinate + Ammonia (R00999, EC 2.5.1.48). Catalysed by cystathionine gamma-synthase: AURMO_00683.
* 2-Oxobutanoate <=> (S)-2-Aminobutanoate. (S)-2-Aminobutanoate + 2-Oxoglutarate <=> 2-Oxobutanoate + L-Glutamate (R10991, EC 2.6.1.42). Catalysed by branched-chain amino acid aminotransferase: AURMO_00570.
* O-Succinyl-L-homoserine => L-Homocysteine. O-Succinyl-L-homoserine + Hydrogen sulfide <=> L-Homocysteine + Succinate (R01288, EC 2.5.1.48). Catalysed by cystathionine gamma-synthase: AURMO_00683.
* L-Cysteine <=> Pyruvate. L-Cysteine + H2O <=> Hydrogen sulfide + Pyruvate + Ammonia (R00782, EC 4.4.1.13). Catalysed by cysteine-S-conjugate beta-lyase: AURMO_01385.
* 3-Sulfino-L-alanine => 3-Sulfinylpyruvate. 3-Sulfino-L-alanine + 2-Oxoglutarate <=> 3-Sulfinylpyruvate + L-Glutamate (R02619, EC 2.6.1.1). Catalysed by aspartate aminotransferase: AURMO_01478.
* Mercaptopyruvate => Pyruvate. Mercaptopyruvate + Thioredoxin <=> Hydrogen sulfide + Pyruvate + Thioredoxin disulfide (R03105, EC 2.8.1.2). Catalysed by thiosulfate/3-mercaptopyruvate sulfurtransferase: AURMO_00770.
* L-Cysteine <=> Mercaptopyruvate. L-Cysteine + 2-Oxoglutarate <=> Mercaptopyruvate + Glutamate (R00896, EC 2.6.1.1). Catalysed by aspartate aminotransferase: AURMO_01478.
* L-Cysteate <=> 3-Sulfopyruvate. L-Cysteate + 2-Oxoglutarate <=> 3-Sulfopyruvate + L-Glutamate (R02433, EC 2.6.1.1). Catalysed by aspartate aminotransferase: AURMO_01478.
* L-Cystine => Thiocysteine. L-Cystine + H2O <=> Pyruvate + Ammonia + Thiocysteine (R02408, EC 4.4.1.13). Catalysed by cysteine-S-conjugate beta-lyase: AURMO_01385.
* L-Serine => Dehydroalanine. L-Serine <=> Dehydroalanine + H2O (R00590, EC 4.3.1.17). Catalysed by L-serine dehydratase: AURMO_01368.
* O-Phospho-L-serine <=> 3-Phosphonooxypyruvate. O-Phospho-L-serine + 2-Oxoglutarate <=> 3-Phosphonooxypyruvate + L-Glutamate (R04173, EC 2.6.1.52). Catalysed by phosphoserine aminotransferase: AURMO_01419.
* 3-Phosphonooxypyruvate <=> 3-Phospho-D-glycerate. 3-Phospho-D-glycerate + NAD+ <=> 3-Phosphonooxypyruvate + NADH + H+ (R01513, EC 1.1.1.95). Catalysed by D-3-phosphoglycerate dehydrogenase / 2-oxoglutarate reductase: AURMO_00568.
* O-Phospho-L-serine => L-Cysteine. O-Phospho-L-serine + Hydrogen sulfide <=> L-Cysteine + Orthophosphate (R07274, EC 2.5.1.47). Catalysed by cysteine synthase: AURMO_00465.

## Modules complete in this genome
* Cysteine biosynthesis, serine => cysteine (M00021)
* Methionine biosynthesis, aspartate => homoserine => methionine (M00017)
